A KEGG organism pathway
Organism: Streptomyces nojiriensis (Prokaryotes > Bacteria > Actinomycetota > Streptomyces)
Projected from a reference pathway through KEGG orthologs, so not all of it need apply to this organism.
Only part of this genome's gene assignments is listed here.

Reactions
- L-4-Hydroxyphenylglycine + L-Arginine + L-Serine => Nocardicin G. 5 ATP + 3 L-4-Hydroxyphenylglycine + L-Arginine + L-Serine + H2O <=> 5 AMP + 5 Diphosphate + Nocardicin G + L-4-Hydroxyphenylglycyl-L-arginine (R10880). Catalysed by MbtH protein: mbtH_1 (JYK04_00708), mbtH_2 (JYK04_01547), mbtH_3 (JYK04_04768), mbtH_4 (JYK04_06312), mbtH_5 (JYK04_07073).
- L-Aspartate => 4-Phospho-L-aspartate. ATP + L-Aspartate <=> ADP + 4-Phospho-L-aspartate (R00480, EC 2.7.2.4). Catalysed by aspartate kinase: ask (JYK04_04707).
- Sulfate => Adenylyl sulfate. ATP + Sulfate <=> Diphosphate + Adenylyl sulfate (R00529, EC 2.7.7.4). Catalysed by sulfate adenylyltransferase subunit 1: cysNC (JYK04_06501); sulfate adenylyltransferase subunit 2: cysD (JYK04_06502).
- Pyruvate + L-Aspartate 4-semialdehyde => (2S,4S)-4-Hydroxy-2,3,4,5-tetrahydrodipicolinate. L-Aspartate 4-semialdehyde + Pyruvate <=> (2S,4S)-4-Hydroxy-2,3,4,5-tetrahydrodipicolinate + H2O (R10147, EC 4.3.3.7). Catalysed by 4-hydroxy-tetrahydrodipicolinate synthase: dapA_1 (JYK04_06140), dapA_2 (JYK04_07719).
- (2S,4S)-4-Hydroxy-2,3,4,5-tetrahydrodipicolinate => 2,3,4,5-Tetrahydrodipicolinate. 2,3,4,5-Tetrahydrodipicolinate + NAD+ + H2O <=> (2S,4S)-4-Hydroxy-2,3,4,5-tetrahydrodipicolinate + NADH + H+ (R04198, EC 1.17.1.8). Catalysed by 4-hydroxy-tetrahydrodipicolinate reductase: dapB (JYK04_06135).
- (2S,4S)-4-Hydroxy-2,3,4,5-tetrahydrodipicolinate => 2,3,4,5-Tetrahydrodipicolinate. 2,3,4,5-Tetrahydrodipicolinate + NADP+ + H2O <=> (2S,4S)-4-Hydroxy-2,3,4,5-tetrahydrodipicolinate + NADPH + H+ (R04199, EC 1.17.1.8). Catalysed by 4-hydroxy-tetrahydrodipicolinate reductase: dapB.

Other genes on the map
- asd_1 (JYK04_03278): Aspartate-semialdehyde dehydrogenase [K00133; EC 1.2.1.11]
- asd_2 (JYK04_04708): Aspartate-semialdehyde dehydrogenase [K00133; EC 1.2.1.11]
- asd_3 (JYK04_04772): Aspartate-semialdehyde dehydrogenase [K00133; EC 1.2.1.11]

Name of this pathway: Monobactam biosynthesis - Streptomyces nojiriensis
KEGG pathway snf00261
Class: Metabolism > Biosynthesis of other secondary metabolites

Monobactams are beta-lactam antibiotics containing a monocyclic beta-lactam nucleus, which is structurally different from penicillin and cephalosporin core structures with another fused ring. This diagram shows biosynthesis of nocardicin A, a naturally occurring monobactam, via the pentapeptide formed by condensation of L-4-hydroxyphenylglycine (L-pHPG), L-arginine and L-serine. Other naturally occurring monobactams are also shown but the biosynthetic pathway is not yet fully characterized. Sulfazecin and other 3-aminomonobactamic acid derivatives are derived from serine or threonine, and tabtoxinine-beta-lactam is a phytotoxin. Aztreonam, a synthetic monobactam originally isolated as SQ 26,180 from Chromobacterium violaceum, is the first clinically used monobactam.
